Streptococcus pneumoniae 6A-10

Carbohydrate-active enzymes of this genome, by CAZy family (locus or protein name [GenBank protein]).
Taxonomy ID: 1313
Lineage: cellular organisms; Bacteria; Bacillati; Bacillota; Bacilli; Lactobacillales; Streptococcaceae; Streptococcus
Glycoside Hydrolases (GH) in 42 proteins; GlycosylTransferases (GT) in 40 proteins; Polysaccharide Lyases (PL) in 2 proteins; Carbohydrate Esterases (CE) in 3 proteins; Carbohydrate-Binding Modules (CBM) in 17 proteins

GH1
  HKM25_1137 [QJS36845.1]
  HKM25_476 [QJS36188.1]
  HKM25_2088 [QJS37753.1]
  HKM25_568 (BglH) [QJS36280.1]
  HKM25_325 [QJS36037.1]
  HKM25_275 (GmuD) [QJS35987.1]
  HKM25_710 (fragment) [QJS36422.1]
GH2+CBM71+CBM71
  HKM25_631 [QJS36343.1]
GH13
  HKM25_1316 (AmyS) [QJS37022.1]
  HKM25_1929 [QJS37633.1]
  HKM25_361 (DexB) [QJS36073.1]
  HKM25_1918 (TreC) [QJS37622.1]
GH20
  HKM25_2238 [QJS37886.1]
GH20+GH20
  HKM25_83 [QJS35795.1]
GH23
  HKM25_996 [QJS36704.1]
GH25
  HKM25_958 [QJS36667.1]
  HKM25_1625 [QJS37331.1]
GH29
  HKM25_2243 (Fuc1) [QJS37891.1]
GH31
  HKM25_333 [QJS36045.1]
GH32
  HKM25_1760 [QJS37465.1]
  HKM25_1837 (SacA) [QJS37541.1]
GH35
  HKM25_85 [QJS35797.1]
GH36
  HKM25_1933 [QJS37637.1]
GH38
  HKM25_2240 [QJS37888.1]
GH73
  HKM25_937 [QJS36646.1]
GH77
  HKM25_2199 (MalQ) [QJS37847.1]
GH88
  HKM25_342 [QJS36054.1]
GH92
  HKM25_2242 [QJS37890.1]
GH95
  HKM25_1692 [QJS37397.1]
  HKM25_2256 [QJS37904.1]
GH98+CBM47+CBM47+CBM47
  HKM25_2255 [QJS37903.1]
GH101+CBM32
  HKM25_383 (EngbF) [QJS36095.1]
GH125
  HKM25_2241 [QJS37889.1]
GH165
  HKM25_1268 [QJS36974.1]
GH185
  HKM25_474 [QJS36186.1]
GT2
  HKM25_1807 [QJS37512.1]
  HKM25_101 (fragment) [QJS35813.1]
  HKM25_1300 [QJS37006.1]
  HKM25_1655 [QJS37360.1]
  HKM25_102 (fragment) [QJS35814.1]
  HKM25_1803 (fragment) [QJS37508.1]
  HKM25_1811 (fragment) [QJS37516.1]
  HKM25_372 [QJS36084.1]
  HKM25_120 [QJS35832.1]
  HKM25_164 [QJS35876.1]
  HKM25_1804 (fragment) [QJS37509.1]
GT2+GT8
  HKM25_1814 (fragment) [QJS37519.1]
GT4
  HKM25_1052 [QJS36760.1]
  HKM25_1053 [QJS36761.1]
  HKM25_1301 [QJS37007.1]
  HKM25_1797 [QJS37502.1]
  HKM25_163 (fragment) [QJS35875.1]
GT5
  HKM25_1099 (GlgA) [QJS36807.1]
GT8
  HKM25_1806 [QJS37511.1]
  HKM25_369 (fragment) [QJS36081.1]
  HKM25_1810 [QJS37515.1]
  HKM25_1812 [QJS37517.1]
  HKM25_1796 (GtfB) [QJS37501.1]
  HKM25_1805 (fragment) [QJS37510.1]
  HKM25_446 (fragment) [QJS36158.1]
  HKM25_1813 (fragment) [QJS37518.1]
GT8+GT101
  HKM25_1808 [QJS37513.1]
GT28
  HKM25_675 [QJS36387.1]
GT35
  HKM25_2198 (GlgP) [QJS37846.1]
GT51
  HKM25_384 (PbpA) [QJS36096.1]
  HKM25_2192 (Pbp1B) [QJS37840.1]
  HKM25_2079 [QJS37744.1]
GT113
  HKM25_1809 (fragment) [QJS37514.1]
GT119
  HKM25_1044 [QJS36752.1]
  HKM25_777 [QJS36489.1]
GT121
  HKM25_1928 [QJS37632.1]
GT131
  HKM25_373 [QJS36085.1]
GTnc
  HKM25_875 [QJS36584.1]
PL12
  HKM25_347 [QJS36059.1]
CE4
  HKM25_1410 (PgdA) [QJS37116.1]
CE7
  HKM25_1729 (Axe1) [QJS37434.1]
CE9
  HKM25_2123 (NagA) [QJS37788.1]
CBM32+GH85
  HKM25_494 [QJS36206.1]
CBM34+GH13
  HKM25_1015 (fragment) [QJS36723.1]
CBM40+GH33
  HKM25_1726 [QJS37431.1]
CBM40+GH33+GH33
  HKM25_1721 (NanB) [QJS37426.1]
CBM41+CBM41+CBM48+GH13
  HKM25_279 [QJS35991.1]
CBM41+CBM48+GH13
  HKM25_1094 (PulA) [QJS36802.1]
CBM47
  HKM25_797 (fragment) [QJS36509.1]
  HKM25_798 (fragment) [QJS36510.1]
CBM48+GH13
  HKM25_1096 (GlgB) [QJS36804.1]
CBM50
  HKM25_126 [QJS35838.1]
  HKM25_2131 [QJS37797.1]
CBM70+PL8
  HKM25_335 (HylB) [QJS36047.1]